Pathway: Sulfur relay system - Ruoffia tabacinasalis
KEGG pathway rtf04122
Organism: Ruoffia tabacinasalis (Prokaryotes > Bacteria > Bacilli > Ruoffia)
Derived from the reference map by orthology, which does not show that the pathway is active here.
Only part of this genome's gene assignments is listed here.
Class: Genetic Information Processing > Folding, sorting and degradation

[Genes]
  mnmA (VQP54_02355): tRNA-uridine 2-sulfurtransferase [K00566; EC 2.8.1.13]
  thiI (VQP54_02730): tRNA uracil 4-sulfurtransferase [K03151; EC 2.8.1.4]
